A KEGG organism pathway
Organism: Janibacter limosus (Prokaryotes > Bacteria > Actinomycetota > Janibacter)
Genes are placed on KEGG's reference pathway by orthology. The organism may not use every step.
Only part of this genome's gene assignments is listed here.

[Reactions]
* Chorismate => Anthranilate. Chorismate + L-Glutamine <=> Anthranilate + Pyruvate + L-Glutamate (R00986, EC 4.1.3.27). Catalysed by anthranilate synthase component I: EXU32_05770.

This pathway is Phenazine biosynthesis - Janibacter limosus.
KEGG pathway jli00405
Class: Metabolism > Biosynthesis of other secondary metabolites
